# Lipid metabolism > glycerolipid metabolism > phosphatidate biosynthesis > mitochondrial lysophosphatidate biosynthesis

Organism: Spirodela polyrhiza
Source: MapMan bin assignment (MapMan store resource 545)

Lipid metabolism > glycerolipid metabolism > phosphatidate biosynthesis > mitochondrial lysophosphatidate biosynthesis > glycerol-3-phosphate acyltransferase (GPAT1-3) (1):
spipo6g0017900

Identifier: 5.2.1.3
Parent bin: Lipid metabolism > glycerolipid metabolism > phosphatidate biosynthesis
Child terms with annotated genes: Lipid metabolism > glycerolipid metabolism > phosphatidate biosynthesis > mitochondrial lysophosphatidate biosynthesis > glycerol-3-phosphate acyltransferase (GPAT1-3) (1)
